A KEGG organism pathway
Organism: Nocardiopsis gilva (Prokaryotes > Bacteria > Actinomycetota > Nocardiopsis)
Derived from the reference map by orthology, which does not show that the pathway is active here.

[Reactions]
  L-Methionine => S-Adenosyl-L-methionine. Orthophosphate + Diphosphate + S-Adenosyl-L-methionine <=> ATP + L-Methionine + H2O (R00177, EC 2.5.1.6). Catalysed by S-adenosylmethionine synthetase: CDO52_11830.
  cis-beta-D-Glucosyl-2-hydroxycinnamate => cis-2-Hydroxycinnamate. cis-beta-D-Glucosyl-2-hydroxycinnamate + H2O <=> cis-2-Hydroxycinnamate + D-Glucose (R04998, EC 3.2.1.21). Catalysed by beta-glucosidase: CDO52_06815; beta-glucosidase: CDO52_20915.

This pathway is Biosynthesis of various plant secondary metabolites - Nocardiopsis gilva.
KEGG pathway ngv00999
Class: Metabolism > Biosynthesis of other secondary metabolites
